A KEGG organism pathway
Organism: Winogradskyella sp. PG-2 (Prokaryotes > Bacteria > Bacteroidota > Winogradskyella)
The steps and any description are KEGG's general ones. This genome's genes are matched to them by orthology.

## Reaction sequence 1
Step 1: Phosphatidate => CDP-diacylglycerol. CTP + Phosphatidate <=> Diphosphate + CDP-diacylglycerol (R01799, EC 2.7.7.41). Catalysed by phosphatidate cytidylyltransferase: WPG_0505.
Step 2: CDP-diacylglycerol => Phosphatidylserine. CDP-diacylglycerol + L-Serine <=> CMP + Phosphatidylserine (R01800, EC 2.7.8.8). Catalysed by CDP-diacylglycerol---serine O-phosphatidyltransferase: WPG_0156.
Step 3: Phosphatidylserine => Phosphatidylethanolamine. Phosphatidylserine <=> Phosphatidylethanolamine + CO2 (R02055, EC 4.1.1.65). Catalysed by phosphatidylserine decarboxylase: WPG_0506.

## Further reactions
  sn-Glycero-3-phosphocholine => sn-Glycerol 3-phosphate + Choline. sn-Glycero-3-phosphocholine + H2O <=> Choline + sn-Glycerol 3-phosphate (R01030, EC 3.1.4.46). Catalysed by glycerophosphoryl diester phosphodiesterase: WPG_2420, WPG_2658.
  sn-Glycerol 3-phosphate <=> Glycerone phosphate. sn-Glycerol 3-phosphate + NAD+ <=> Glycerone phosphate + NADH + H+ (R00842, EC 1.1.1.94). Catalysed by glycerol-3-phosphate dehydrogenase (NAD(P)+): WPG_1108.
  1-Acyl-sn-glycerol 3-phosphate => Phosphatidate. Phosphatidate + CoA <=> 1-Acyl-sn-glycerol 3-phosphate + Acyl-CoA (R02241, EC 2.3.1.51). Catalysed by 1-acyl-sn-glycerol-3-phosphate acyltransferase: WPG_1395, WPG_1456.
  sn-Glycerol 3-phosphate <=> Glycerone phosphate. sn-Glycerol 3-phosphate + NADP+ <=> Glycerone phosphate + NADPH + H+ (R00844, EC 1.1.1.94). Catalysed by glycerol-3-phosphate dehydrogenase (NAD(P)+): WPG_1108.
  sn-Glycerol 3-phosphate <=> Glycerone phosphate. sn-Glycerol 3-phosphate + FAD <=> Glycerone phosphate + FADH2 (R00848, EC 1.1.5.3). Catalysed by glycerol-3-phosphate dehydrogenase: WPG_1892.
  sn-Glycero-3-phosphoethanolamine => Ethanolamine + sn-Glycerol 3-phosphate. sn-Glycero-3-phosphoethanolamine + H2O <=> Ethanolamine + sn-Glycerol 3-phosphate (R01470, EC 3.1.4.46). Catalysed by glycerophosphoryl diester phosphodiesterase: WPG_2420, WPG_2658.

The pathway described above: Glycerophospholipid metabolism - Winogradskyella sp. PG-2
KEGG pathway win00564
Class: Metabolism > Lipid metabolism

## Modules complete in this genome
  Phosphatidylethanolamine (PE) biosynthesis, PA => PS => PE (M00093)
